RNA biosynthesis > RNA polymerase II-dependent transcription > transcription initiation > TFIIe basal transcription factor heterodimer > subunit beta
Solanum tuberosum, MapMan bin assignment (Mercator4 v7, UniTato)

Identifier: 14.3.3.3.2
Parent bin: RNA biosynthesis > RNA polymerase II-dependent transcription > transcription initiation > TFIIe basal transcription factor heterodimer

Genes assigned to this bin (1):
- Soltu.DM.06G020710
